L-cysteine biosynthesis I

Organism: Camellia sinensis
Source: TeaCyc enzyme list, placed on PMN pathways by enzyme name (computationally predicted pathway/genome database)

Reactions in order:
1. L-serine + acetyl-CoA => O-acetyl-L-serine + coenzyme A (EC 2.3.1.30; SERINE-O-ACETTRAN-RXN)
   enzyme: serine acetyltransferase, encoded by CSS0043861, CSS0044287, CSS0023998, CSS0003072, CSS0026018, CSS0026852, CSS0009537, CSS0009950, CSS0029099, CSS0044826, CSS0013382, CSS0013877, CSS0034785
2. O-acetyl-L-serine + hydrogen sulfide => L-cysteine + acetate + H+ (EC 2.5.1.47; ACSERLY-RXN)
   enzyme: O-acetylserine sulfhydrylase, encoded by CSS0041627, CSS0043649, CSS0024209, CSS0002636, CSS0002897, CSS0003066, CSS0003397, CSS0004650, CSS0026937, CSS0007249, CSS0009560, CSS0028636, CSS0030932, CSS0045569, CSS0033610, CSS0034178, CSS0034305, CSS0013912, CSS0048224, CSS0036368, CSS0048943, CSS0037227, CSS0037586, CSS0038511, CSS0017253

Genes (38): CSS0043861, CSS0044287, CSS0023998, CSS0003072, CSS0026018, CSS0026852, CSS0009537, CSS0009950, CSS0029099, CSS0044826, CSS0013382, CSS0013877, CSS0034785, CSS0041627, CSS0043649, CSS0024209, CSS0002636, CSS0002897, CSS0003066, CSS0003397, CSS0004650, CSS0026937, CSS0007249, CSS0009560, CSS0028636, CSS0030932, CSS0045569, CSS0033610, CSS0034178, CSS0034305, CSS0013912, CSS0048224, CSS0036368, CSS0048943, CSS0037227, CSS0037586, CSS0038511, CSS0017253

Identifier: CYSTSYN-PWY
Pathway class: L-cysteine Biosynthesis
Linked pathways: L-cysteine -> L-methionine biosynthesis I; L-serine -> L-serine biosynthesis I
Evidence in the reference record: experimental

Summary (from the reference record of this pathway):
Cysteine biosynthesis represents the final step of sulfate assimilatory reduction and the sole entry point of reduced sulfur into an organic form in plants. Serine provides the amino acid backbone for cysteine synthesis which proceeds via the acetyl-activated intermediate O-acetylserine. Cysteine is not only a protein constituent, but a substrate for methionine biosynthesis, and a precursor for the synthesis of essential molecules such as glutathione, thiamine, biotin and coenzyme A. Both enzymes and the whole pathway occur in plastids, cytosol, and mitochondria. There are possible cross-talk and compensation of cysteine biosynthesis among the three subcellular locations[PMID 17293560]. Regulation mechanisms (reviewed in[PMID 16386330]): SAT activity limits the rate of cysteine formation. The cytosolic SAT isoforms are feedback inhibited by cysteine. In addition, SAT activity is regulated via the cysteine synthase complex (CSC) which consists of a dimmer of homotrimer SAT and a homodimer OAS-TL. By forming the complex, SAT becomes active whereas OAS-TL becomes inactive. When sulfide is in limited supply and OAS accumulates, it triggers the dissociation of the CSC complex. Thus SAT becomes inactive and consequently the consumption of serine and acetyl-CoA stops. The Arabidopsis genome contains five SAT genes and nine OAS-TL genes. SAT1, 3 and 5 are the predominantly expressed isoforms. The high Km of SAT2 and 4 suggests these two isoforms not likely important for cysteine biosynthesis in vivo[PMID 15579666]. OAS-TL A1, B and C are the three most expressed OAS-TL genes and the activities of the three isoforms have been characterized[PMID 10940562].
